Organism: Aedoeadaptatus coxii. Proteins placed by automatic annotation (unreviewed entries).

Sub-pathway: CDP-diacylglycerol from sn-glycerol 3-phosphate
Step 3 of 3: phosphatidate cytidylyltransferase (EC 2.7.7.41). Genes: HMPREF1863_01596 (A0A134ABP2)
  a 1,2-diacyl-sn-glycero-3-phosphate + CTP + H(+) = a CDP-1,2-diacyl-sn-glycerol + diphosphate [RHEA:16229]

Pathway: CDP-diacylglycerol biosynthesis (phospholipid metabolism) in Aedoeadaptatus coxii.
